Organism: Mycobacteroides abscessus ATCC 19977, genome GCF_000069185.1 (Actinomycetota); 9 of 12 orthologous groups of one pathway present.

- ModA, ABC-type molybdate transport system, periplasmic component (COG0725): MAB_RS12405 (WP_005110929.1, 275 aa), MAB_RS14140 (WP_005082306.1, 278 aa)
- MoaA, GTP 3',8-cyclase MoaA (COG2896; EC 4.1.99.22): MAB_RS04565 (WP_005092699.1, 330 aa)
- MoaC, Molybdenum cofactor biosynthesis enzyme MoaC (COG0315; EC 4.6.1.17): MAB_RS25125 (WP_012296355.1, 170 aa)
- MoaE, Molybdopterin synthase catalytic subunit MoaE (COG0314; EC 2.8.1.12): MAB_RS04535 (WP_005113306.1, 142 aa)
- MoaD, Molybdopterin synthase sulfur carrier subunit MoaD (COG1977; EC 2.8.1.12): MAB_RS04560 (WP_005083281.1, 84 aa), MAB_RS07630 (WP_005059911.1, 90 aa)
- MobA, Molybdopterin-guanine dinucleotide biosynthesis protein A (COG0746; EC 2.7.7.77): MAB_RS08245 (WP_005084901.1, 188 aa)
- ThiF, Molybdopterin biosynthesis adenylyltransferase (COG0476; EC 2.7.7.80): MAB_RS10685 (WP_005110612.1, 591 aa), MAB_RS17890 (WP_005111867.1, 388 aa)
- MoeA, Molybdopterin Mo-transferase (COG0303; EC 2.10.1.1): MAB_RS03385 (WP_005113181.1, 397 aa), MAB_RS05655 (WP_005063361.1, 435 aa)
- MoaB, Molybdopterin adenylyltransferase MoaB/MogA (COG0521; EC 2.7.7.75): MAB_RS04530 (WP_005083291.1, 159 aa), MAB_RS05610 (WP_005063383.1, 165 aa)
Not found in this genome: ModB (COG4149), ModC (COG4148), MobB (COG1763)

Pathway or system: Molybdopterin biosynthesis.
